# Glycerolipid metabolism - Thermococcus paralvinellae
KEGG pathway ths00561
Organism: Thermococcus paralvinellae (Prokaryotes > Archaea > Methanobacteriota > Thermococcus)
Derived from the reference map by orthology, which does not show that the pathway is active here.
Class: Metabolism > Lipid metabolism

Reactions:
  Glycerol => sn-Glycerol 3-phosphate. ATP + Glycerol <=> ADP + sn-Glycerol 3-phosphate (R00847, EC 2.7.1.30). Catalysed by glycerol kinase: TES1_0310.
  D-Glycerate => 2-Phospho-D-glycerate. D-Glycerate + ATP <=> 2-Phospho-D-glycerate + ADP (R08572, EC 2.7.1.165). Catalysed by glycerate 2-kinase: TES1_0692.
